Pyridoxal 5'-phosphate salvage in Bipolaris maydis ATCC 48331

Class: Cofactor metabolism. Proteins placed by automatic annotation (unreviewed entries).

Sub-pathway: pyridoxal 5'-phosphate from pyridoxine 5'-phosphate
Step 1 of 1: pyridoxal 5'-phosphate synthase (EC 1.4.3.5). Genes: COCC4DRAFT_29229 (N4XYS0)
  pyridoxine 5'-phosphate + O2 = pyridoxal 5'-phosphate + H2O2 [RHEA:15149]
  pyridoxamine 5'-phosphate + O2 + H2O = pyridoxal 5'-phosphate + H2O2 + NH4(+) [RHEA:15817]
